Tetrahydrofolate interconversion in Acidaminobacter hydrogenoformans DSM 2784

Class: One-carbon metabolism. Proteins placed by automatic annotation (unreviewed entries).

Member: D-alanine 2-hydroxymethyltransferase (EC 2.1.2.7). Genes: mshmt (SAMN03080599_00869, A0A1G5RW53)
  (6R)-5,10-methylene-5,6,7,8-tetrahydrofolate + D-alanine + H2O = 2-methylserine + (6S)-5,6,7,8-tetrahydrofolate [RHEA:10064]
Member: glycine hydroxymethyltransferase (EC 2.1.2.1). Genes: glyA (SAMN03080599_01239, A0A1G5RW93)
  (6R)-5,10-methylene-5,6,7,8-tetrahydrofolate + glycine + H2O = (6S)-5,6,7,8-tetrahydrofolate + L-serine [RHEA:15481]
Member: methylenetetrahydrofolate reductase (NADH) (EC 1.5.1.54); methylenetetrahydrofolate reductase [NAD(P)H] (EC 1.5.1.20). Genes: SAMN03080599_02837 (A0A1G5S5C3)
  (6S)-5-methyl-5,6,7,8-tetrahydrofolate + NAD(+) = (6R)-5,10-methylene-5,6,7,8-tetrahydrofolate + NADH + H(+) [RHEA:19821]
Member: formate--tetrahydrofolate ligase (EC 6.3.4.3). Genes: SAMN03080599_03369 (A0A1G5S869)
  (6S)-5,6,7,8-tetrahydrofolate + formate + ATP = (6R)-10-formyltetrahydrofolate + ADP + phosphate [RHEA:20221]
Member: methenyltetrahydrofolate cyclohydrolase (EC 3.5.4.9); methylenetetrahydrofolate dehydrogenase (NADP(+)) (EC 1.5.1.5). Genes: folD (SAMN03080599_02678, A0A1G5S4J6)
  (6R)-5,10-methenyltetrahydrofolate + H2O = (6R)-10-formyltetrahydrofolate + H(+) [RHEA:23700]
  (6R)-5,10-methylene-5,6,7,8-tetrahydrofolate + NADP(+) = (6R)-5,10-methenyltetrahydrofolate + NADPH [RHEA:22812]
Other members. Genes: SAMN03080599_02908 (A0A1G5S616)
